Organism: Brassica napus
Source: MapMan bin assignment (PLAZA 5.0)

Genes assigned to this bin (18):
A01p30710 A02p10020 A02p29670 A03p14410 A03p32490 A06p46170 A08p10040 A10p12090 A10p21780 C01p39080 C02p16640 C02p47070 C03p16780 C03p39570 C07p29290 C08p48130 C09p45300 C09p59540

MapMan bin: Solute transport > carrier-mediated transport > DMT superfamily > NST-TPT group > phosphometabolite transporter (TPT/PPT/GPT/XPT)
Identifier: 24.2.1.1.1
Parent bin: Solute transport > carrier-mediated transport > DMT superfamily > NST-TPT group
